Protein lipoylation via endogenous pathway in Planktothrix tepida PCC 9214

Class: Protein modification. Proteins placed by automatic annotation (unreviewed entries).

Sub-pathway: protein N(6)-(lipoyl)lysine from octanoyl-[acyl-carrier-protein]
Step 1 of 2: lipoyl(octanoyl) transferase (EC 2.3.1.181). Genes: lipB (PL9214640058, A0A1J1LNH5)
  octanoyl-[ACP] + L-lysyl-[protein] = N(6)-octanoyl-L-lysyl-[protein] + holo-[ACP] + H(+) [RHEA:17665]
Step 2 of 2: lipoyl synthase (EC 2.8.1.8). Genes: lipA (PL9214490228, A0A1J1LM45), lipA (PL9214520060, A0A1J1LPN6)
  [[Fe-S] cluster scaffold protein carrying a second [4Fe-4S](2+) cluster] + N(6)-octanoyl-L-lysyl-[protein] + 2 oxidized [2Fe-2S]-[ferredoxin] + 2 S-adenosyl-L-methionine + 4 H(+) = [[Fe-S] cluster scaffold protein] + N(6)-[(R)-dihydrolipoyl]-L-lysyl-[protein] + 4 Fe(3+) + 2 hydrogen sulfide + 2 5'-deoxyadenosine + 2 L-methionine + 2 reduced [2Fe-2S]-[ferredoxin] [RHEA:16585]
